Organism: Sclerotinia trifoliorum. Proteins placed by automatic annotation (unreviewed entries).

Member: phosphatidylethanolamine N-methyltransferase (EC 2.1.1.17). Genes: SCLTRI_LOCUS8346 (A0A8H2W329)
  a 1,2-diacyl-sn-glycero-3-phosphoethanolamine + S-adenosyl-L-methionine = a 1,2-diacyl-sn-glycero-3-phospho-N-methylethanolamine + S-adenosyl-L-homocysteine + H(+) [RHEA:11164]
Member: phosphatidyl-N-methylethanolamine N-methyltransferase (EC 2.1.1.71). Genes: SCLTRI_LOCUS7423 (A0A8H2ZR87)
  a 1,2-diacyl-sn-glycero-3-phospho-N-methylethanolamine + S-adenosyl-L-methionine = a 1,2-diacyl-sn-glycero-3-phospho-N,N-dimethylethanolamine + S-adenosyl-L-homocysteine + H(+) [RHEA:32735]
  a 1,2-diacyl-sn-glycero-3-phospho-N,N-dimethylethanolamine + S-adenosyl-L-methionine = a 1,2-diacyl-sn-glycero-3-phosphocholine + S-adenosyl-L-homocysteine + H(+) [RHEA:32739]

Pathway: phosphatidylcholine biosynthesis (phospholipid metabolism) in Sclerotinia trifoliorum.
